Organism: Avicennia marina
Source: MapMan bin assignment (PLAZA 5.0)

Genes assigned to this bin (1):
- MSTRG.20415

MapMan bin: Cytoskeleton organisation > microfilament network > actin polymerisation > actin capping protein heterodimer > component alpha
Identifier: 20.2.2.7.1
Parent bin: Cytoskeleton organisation > microfilament network > actin polymerisation > actin capping protein heterodimer
